Organism: Leptobrachium leishanense. Proteins placed by automatic annotation (unreviewed entries).

Member: 17beta-estradiol 17-dehydrogenase (EC 1.1.1.62). Genes: HSD17B1 (A0A8C5PZ94)
  17beta-estradiol + NADP(+) = estrone + NADPH + H(+) [RHEA:24616]
  17beta-estradiol + NAD(+) = estrone + NADH + H(+) [RHEA:24612]

Pathway: estrogen biosynthesis (steroid biosynthesis) in Leptobrachium leishanense.
